Homoserine biosynthesis

Organism: Oryza sativa Indica Group
Source: Plant Reactome R-OSI-1119295; GO: L-homoserine biosynthetic process (GO:0009090)

Inferred computationally, by protein orthology, from the curated rice pathway; names of forms and residue numbers follow that pathway's proteins.

Part of: Amino acid biosynthesis

Steps in order:

Step 1: aspartate kinase
L-Asp + ATP -> L-aspartyl-4-phosphate + ADP
Compartment: cytosol
Enzyme or catalyst: aspartate kinase, aspartate kinase activity (EC 2.7.2.4)
Where:
  L-Asp = L-aspartate(1-)
  L-aspartyl-4-phosphate = 4-phospho-L-aspartic acid
  aspartate kinase = any of BGIOSGA013949, BGIOSGA027143, BGIOSGA000207, BGIOSGA011634, BGIOSGA030051
Followed by: step 2
Leads on, in another pathway, to: aspartate-semialdehyde dehydrogenase plastidic (in Lysine biosynthesis VI)

Step 2: aspartate-semialdehyde dehydrogenase
L-aspartyl-4-phosphate + NADPH + H+ -> L-aspartate-semialdehyde + NADP+ + Pi
Compartment: cytosol
Enzyme or catalyst: aspartate-semialdehyde dehydrogenase, aspartate-semialdehyde dehydrogenase (NADP+) activity (EC 1.2.1.11)
Where:
  L-aspartate-semialdehyde = L-aspartic 4-semialdehyde
  aspartate-semialdehyde dehydrogenase = any of BGIOSGA010238, BGIOSGA013607, BGIOSGA033194
Followed by: step 3
Leads on, in another pathway, to: dihydrodipicolinate synthase (in Lysine biosynthesis I)

Step 3: homoserine dehydrogenase
L-aspartate-semialdehyde + H+ + NAD(P)H -> homoserine + NAD(P)+
Compartment: cytosol
Enzyme or catalyst: homoserine dehydrogenase, homoserine dehydrogenase activity (EC 1.1.1.3)
Where:
  NAD(P)H = any of NADH, NADPH
  homoserine = L-homoserine
  NAD(P)+ = any of NAD+, NADP+
  homoserine dehydrogenase = any of BGIOSGA036715, BGIOSGA027143, BGIOSGA006117, BGIOSGA030051
Leads on, in another pathway, to: homoserine kinase (in Methionine biosynthesis II)

Participating genes (10): BGIOSGA000207, BGIOSGA006117, BGIOSGA010238, BGIOSGA011634, BGIOSGA013607, BGIOSGA013949, BGIOSGA027143, BGIOSGA030051, BGIOSGA033194, BGIOSGA036715